Tricarboxylic acid cycle in Roseovarius aestuarii

Class: Carbohydrate metabolism. Proteins placed by automatic annotation (unreviewed entries).

Sub-pathway: isocitrate from oxaloacetate
Step 1 of 2: citrate synthase (unknown stereospecificity) (EC 2.3.3.16); citrate (Si)-synthase (EC 2.3.3.1). Genes: gltA_1 (ROA7745_01566, A0A1X7BQ64)
  oxaloacetate + acetyl-CoA + H2O = citrate + CoA + H(+) [RHEA:16845]
Step 2 of 2: aconitate hydratase (EC 4.2.1.3); 2-methylisocitrate dehydratase (EC 4.2.1.99). Genes: acnA (ROA7745_03999, A0A1X7BWZ6)
  citrate = D-threo-isocitrate [RHEA:10336]
  (2S,3R)-3-hydroxybutane-1,2,3-tricarboxylate = 2-methyl-cis-aconitate + H2O [RHEA:17941]

Sub-pathway: succinate from succinyl-CoA (ligase route)
Step 1 of 1: succinate--CoA ligase (ADP-forming) (EC 6.2.1.5); succinate--CoA ligase (GDP-forming) (EC 6.2.1.4). Genes: sucD_1 (ROA7745_01142, A0A1X7BP73), sucD_2 (ROA7745_01450, A0A1X7BPT6)
  succinate + ATP + CoA = succinyl-CoA + ADP + phosphate [RHEA:17661]
  GTP + succinate + CoA = succinyl-CoA + GDP + phosphate [RHEA:22120]
Step 1 of 1: succinate--CoA ligase (ADP-forming) (EC 6.2.1.5); succinate--CoA ligase (GDP-forming) (EC 6.2.1.4); malate--CoA ligase (EC 6.2.1.9). Genes: sucC_2 (ROA7745_01449, A0A1X7BQ22), sucC_1 (ROA7745_01141, A0A1X7BQ37)
  succinate + ATP + CoA = succinyl-CoA + ADP + phosphate [RHEA:17661]
  GTP + succinate + CoA = succinyl-CoA + GDP + phosphate [RHEA:22120]
  (S)-malate + ATP + CoA = (S)-malyl-CoA + ADP + phosphate [RHEA:26193]

Sub-pathway: fumarate from succinate (eukaryal route)
Step 1 of 1: succinate dehydrogenase (EC 1.3.5.1). Genes: sdhB (ROA7745_01129, A0A1X7BNW1), sdhA (ROA7745_01126, A0A1X7BP40)
  a quinone + succinate = fumarate + a quinol [RHEA:40523]

Sub-pathway: (S)-malate from fumarate
Step 1 of 1: fumarate hydratase (EC 4.2.1.2). Genes: fumC (ROA7745_02075, A0A1X7BRJ0)
  (S)-malate = fumarate + H2O [RHEA:12460]

Not placed at a step:
Other members. Genes: ROA7745_01125 (A0A1X7BNX0), frdB (ROA7745_01514, A0A1X7BQ23)
